# Propanoate metabolism - Thermaerobacter marianensis
KEGG pathway tmr00640
Organism: Thermaerobacter marianensis (Prokaryotes > Bacteria > Clostridia > Thermaerobacter)
Genes are placed on KEGG's reference pathway by orthology. The organism may not use every step.
Class: Metabolism > Carbohydrate metabolism

## Reactions
Propenoyl-CoA <=> 3-Hydroxypropionyl-CoA. 3-Hydroxypropionyl-CoA <=> Propenoyl-CoA + H2O (R03045, EC 4.2.1.17). Catalysed by enoyl-CoA hydratase: Tmar_1408.
(R)-Methylmalonyl-CoA <=> Succinyl-CoA (R00833, EC 5.4.99.2). Catalysed by methylmalonyl-CoA mutase, N-terminal domain: Tmar_1258; methylmalonyl-CoA mutase, C-terminal domain: Tmar_1257.
Oxaloacetate + Propanoyl-CoA <=> 2-Methylcitrate. 2-Methylcitrate + CoA <=> Propanoyl-CoA + Oxaloacetate + H2O (R00931, EC 2.3.3.5). Catalysed by 2-methylcitrate synthase: Tmar_1299.
2-Methylcitrate => (Z)-But-2-ene-1,2,3-tricarboxylate. 2-Methylcitrate <=> (Z)-But-2-ene-1,2,3-tricarboxylate + H2O (R04424, EC 4.2.1.79). Catalysed by 2-methylcitrate dehydratase: Tmar_1999.
(Z)-But-2-ene-1,2,3-tricarboxylate <=> (2S,3R)-3-Hydroxybutane-1,2,3-tricarboxylate. (2S,3R)-3-Hydroxybutane-1,2,3-tricarboxylate <=> (Z)-But-2-ene-1,2,3-tricarboxylate + H2O (R04425, EC 4.2.1.99). Catalysed by aconitate hydratase A / 2-methylisocitrate dehydratase: Tmar_1686.
(2S,3R)-3-Hydroxybutane-1,2,3-tricarboxylate <=> Succinate. (2S,3R)-3-Hydroxybutane-1,2,3-tricarboxylate <=> Pyruvate + Succinate (R00409, EC 4.1.3.30). Catalysed by isocitrate/methylisocitrate lyase: Tmar_1769; methylisocitrate lyase: Tmar_1998.
Propanoyl-CoA <=> Propionyladenylate. Propionyladenylate + CoA <=> AMP + Propanoyl-CoA (R00926, EC 6.2.1.1). Catalysed by acetyl-CoA synthetase: Tmar_1483, Tmar_1744.
Propionyladenylate <=> Propanoate. ATP + Propanoate <=> Diphosphate + Propionyladenylate (R01354, EC 6.2.1.1). Catalysed by acetyl-CoA synthetase: Tmar_1483, Tmar_1744.
Enzyme N6-(dihydrolipoyl)lysine => Enzyme N6-(lipoyl)lysine. Enzyme N6-(dihydrolipoyl)lysine + NAD+ <=> Enzyme N6-(lipoyl)lysine + NADH + H+ (R07618, EC 1.8.1.4). Catalysed by dihydrolipoyl dehydrogenase: Tmar_1670.
Propenoyl-CoA => Propanoyl-CoA. Propanoyl-CoA + NADP+ <=> Propenoyl-CoA + NADPH + H+ (R00919, EC 1.3.1.-). Catalysed by acrylyl-CoA reductase (NADPH): Tmar_2010.
beta-Alanine <=> 3-Oxopropanoate. beta-Alanine + 2-Oxoglutarate <=> 3-Oxopropanoate + L-Glutamate (R00908, EC 2.6.1.19). Catalysed by 4-aminobutyrate aminotransferase / (S)-3-amino-2-methylpropionate transaminase / 5-aminovalerate transaminase: Tmar_2332.
Acetyl-CoA => Malonyl-CoA. ATP + Acetyl-CoA + HCO3- <=> ADP + Orthophosphate + Malonyl-CoA (R00742, EC 6.4.1.2). Catalysed by acetyl-CoA carboxylase, biotin carboxylase subunit: biotin carboxylase (Tmar_2260); acetyl-CoA carboxylase biotin carboxyl carrier protein: Tmar_1391.
Succinate <=> Succinyl-CoA. ATP + Succinate + CoA <=> ADP + Orthophosphate + Succinyl-CoA (R00405, EC 6.2.1.5). Catalysed by succinyl-CoA synthetase alpha subunit: Tmar_1265; succinyl-CoA synthetase beta subunit: Tmar_1266.
Glycerone phosphate => Methylglyoxal. Glycerone phosphate <=> Methylglyoxal + Orthophosphate (R01016, EC 4.2.3.3). Catalysed by methylglyoxal synthase: Tmar_1366.

## Other genes on the map
Tmar_0442: acetyl-coenzyme

## Modules complete in this genome
Methylcitrate cycle (M00982)
